IMP biosynthesis via de novo pathway in Lichenibacterium ramalinae

Class: Purine metabolism. Proteins placed by automatic annotation (unreviewed entries).

Sub-pathway: IMP from 5-formamido-1-(5-phospho-D-ribosyl)imidazole-4-carboxamide
Step 1 of 1: IMP cyclohydrolase (EC 3.5.4.10); phosphoribosylaminoimidazolecarboxamide formyltransferase (EC 2.1.2.3). Genes: purH (D3272_00995, A0A4Q2RLL3)
  IMP + H2O = 5-formamido-1-(5-phospho-D-ribosyl)imidazole-4-carboxamide [RHEA:18445]
  (6R)-10-formyltetrahydrofolate + 5-amino-1-(5-phospho-beta-D-ribosyl)imidazole-4-carboxamide = 5-formamido-1-(5-phospho-D-ribosyl)imidazole-4-carboxamide + (6S)-5,6,7,8-tetrahydrofolate [RHEA:22192]

Sub-pathway: N(1)-(5-phospho-D-ribosyl)glycinamide from 5-phospho-alpha-D-ribose 1-diphosphate
Step 1 of 2: amidophosphoribosyltransferase (EC 2.4.2.14). Genes: purF (D3272_05890, A0A4Q2REE5)
  5-phospho-beta-D-ribosylamine + L-glutamate + diphosphate = 5-phospho-alpha-D-ribose 1-diphosphate + L-glutamine + H2O [RHEA:14905]
Step 2 of 2: phosphoribosylamine--glycine ligase (EC 6.3.4.13). Genes: purD (D3272_20915, A0A4Q2RBX7)
  5-phospho-beta-D-ribosylamine + glycine + ATP = N(1)-(5-phospho-beta-D-ribosyl)glycinamide + ADP + phosphate + H(+) [RHEA:17453]

Sub-pathway: N(2)-formyl-N(1)-(5-phospho-D-ribosyl)glycinamide from N(1)-(5-phospho-D-ribosyl)glycinamide (10-formyl THF route)
Step 1 of 1: phosphoribosylglycinamide formyltransferase 1 (EC 2.1.2.2). Genes: purN (D3272_23070, A0A4Q2R7U9)
  N(1)-(5-phospho-beta-D-ribosyl)glycinamide + (6R)-10-formyltetrahydrofolate = N(2)-formyl-N(1)-(5-phospho-beta-D-ribosyl)glycinamide + (6S)-5,6,7,8-tetrahydrofolate + H(+) [RHEA:15053]

Sub-pathway: 5-amino-1-(5-phospho-D-ribosyl)imidazole from N(2)-formyl-N(1)-(5-phospho-D-ribosyl)glycinamide
Step 1 of 2: phosphoribosylformylglycinamidine synthase (EC 6.3.5.3). Genes: purS (D3272_18590, A0A4Q2RAG7), purL (D3272_10015, A0A4Q2RFV5)
  N(2)-formyl-N(1)-(5-phospho-beta-D-ribosyl)glycinamide + L-glutamine + ATP + H2O = 2-formamido-N(1)-(5-O-phospho-beta-D-ribosyl)acetamidine + L-glutamate + ADP + phosphate + H(+) [RHEA:17129]
Step 1 of 2: phosphoribosylformylglycinamidine synthase (EC 6.3.5.3); glutaminase (EC 3.5.1.2). Genes: purQ (D3272_18585, A0A4Q2R910)
  N(2)-formyl-N(1)-(5-phospho-beta-D-ribosyl)glycinamide + L-glutamine + ATP + H2O = 2-formamido-N(1)-(5-O-phospho-beta-D-ribosyl)acetamidine + L-glutamate + ADP + phosphate + H(+) [RHEA:17129]
  L-glutamine + H2O = L-glutamate + NH4(+) [RHEA:15889]
Step 2 of 2: phosphoribosylformylglycinamidine cyclo-ligase (EC 6.3.3.1). Genes: purM (D3272_23065, A0A4Q2R989)
  2-formamido-N(1)-(5-O-phospho-beta-D-ribosyl)acetamidine + ATP = 5-amino-1-(5-phospho-beta-D-ribosyl)imidazole + ADP + phosphate + H(+) [RHEA:23032]

Sub-pathway: 5-amino-1-(5-phospho-D-ribosyl)imidazole-4-carboxylate from 5-amino-1-(5-phospho-D-ribosyl)imidazole (N5-CAIR route)
Step 1 of 2: 5-(carboxyamino)imidazole ribonucleotide synthase (EC 6.3.4.18). Genes: purK (D3272_17705, A0A4Q2RBX8)
  5-amino-1-(5-phospho-beta-D-ribosyl)imidazole + hydrogencarbonate + ATP = 5-carboxyamino-1-(5-phospho-D-ribosyl)imidazole + ADP + phosphate + 2 H(+) [RHEA:19317]
Step 2 of 2: 5-(carboxyamino)imidazole ribonucleotide mutase (EC 5.4.99.18). Genes: purE (D3272_17710, A0A4Q2RAD7)
  5-carboxyamino-1-(5-phospho-D-ribosyl)imidazole + H(+) = 5-amino-1-(5-phospho-D-ribosyl)imidazole-4-carboxylate [RHEA:13193]

Sub-pathway: 5-amino-1-(5-phospho-D-ribosyl)imidazole-4-carboxamide from 5-amino-1-(5-phospho-D-ribosyl)imidazole-4-carboxylate
Step 1 of 2: phosphoribosylaminoimidazolesuccinocarboxamide synthase (EC 6.3.2.6). Genes: purC (D3272_19595, A0A4Q2RAK8)
  5-amino-1-(5-phospho-D-ribosyl)imidazole-4-carboxylate + L-aspartate + ATP = (2S)-2-[5-amino-1-(5-phospho-beta-D-ribosyl)imidazole-4-carboxamido]succinate + ADP + phosphate + 2 H(+) [RHEA:22628]
Step 2 of 2: adenylosuccinate lyase (EC 4.3.2.2). Genes: D3272_14355 (A0A4Q2RAR5)
  (2S)-2-[5-amino-1-(5-phospho-beta-D-ribosyl)imidazole-4-carboxamido]succinate = 5-amino-1-(5-phospho-beta-D-ribosyl)imidazole-4-carboxamide + fumarate [RHEA:23920]
  N(6)-(1,2-dicarboxyethyl)-AMP = fumarate + AMP [RHEA:16853]

Sub-pathway: formate from 10-formyl-5,6,7,8-tetrahydrofolate
Step 1 of 1: formyltetrahydrofolate deformylase (EC 3.5.1.10). Genes: purU (D3272_00035, A0A4V1RJ74)
  (6R)-10-formyltetrahydrofolate + H2O = (6S)-5,6,7,8-tetrahydrofolate + formate + H(+) [RHEA:19833]
